Pathway: Biosynthesis of various plant secondary metabolites - Bacillus methanolicus
KEGG pathway bmet00999
Organism: Bacillus methanolicus (Prokaryotes > Bacteria > Bacilli > Bacillus)
Genes are placed on KEGG's reference pathway by orthology. The organism may not use every step.
Class: Metabolism > Biosynthesis of other secondary metabolites

Reactions
- L-Methionine => S-Adenosyl-L-methionine. Orthophosphate + Diphosphate + S-Adenosyl-L-methionine <=> ATP + L-Methionine + H2O (R00177, EC 2.5.1.6). Catalysed by S-adenosylmethionine synthetase: metK (BMMGA3_13565).
- 3-Dehydroshikimate => 3,5-Dehydroshikimate. 3-Dehydroshikimate + NADP+ <=> 3,5-Dehydroshikimate + NADPH + H+ (R12885, EC 1.1.1.25). Catalysed by shikimate dehydrogenase: aroE (BMMGA3_12130).
